Shouchella rhizosphaerae CP20

Carbohydrate-active enzymes of this genome, by CAZy family (locus or protein name [GenBank protein]).
Taxonomy ID: 866786
Lineage: cellular organisms; Bacteria; Bacillati; Bacillota; Bacilli; Caryophanales; Bacillaceae; Shouchella
Glycoside Hydrolases (GH) in 46 proteins; GlycosylTransferases (GT) in 32 proteins; Polysaccharide Lyases (PL) in 3 proteins; Carbohydrate Esterases (CE) in 9 proteins; Auxiliary Activitys (AA) in 1 proteins; Carbohydrate-Binding Modules (CBM) in 16 proteins

GH1
  V5G21_10895 [WWA28279.1]
  V5G21_07590 [WWA31662.1]
  V5G21_11755 [WWA28441.1]
GH2
  V5G21_07420 [WWA31628.1]
GH3
  V5G21_04195 (NagZ) [WWA31003.1]
  V5G21_16610 (BglX) [WWA29321.1]
GH4
  V5G21_07025 [WWA31552.1]
  V5G21_12560 [WWA28594.1]
  V5G21_13045 [WWA28689.1]
  V5G21_06590 [WWA31466.1]
  V5G21_11385 [WWA28368.1]
  V5G21_19905 [WWA29943.1]
GH5
  V5G21_10920 [WWA28283.1]
GH13
  V5G21_15815 (TreC) [WWA29187.1]
GH13+CBM26+CBM25
  V5G21_17435 [WWA29481.1]
GH16
  V5G21_12890 [WWA28659.1]
GH18+CBM5
  V5G21_12575 [WWA28596.1]
GH23
  V5G21_01395 [WWA30468.1]
GH31
  V5G21_10815 [WWA28263.1]
  V5G21_15165 (YicI) [WWA29068.1]
GH32
  V5G21_04140 [WWA30993.1]
  V5G21_04145 [WWA30994.1]
  V5G21_07465 [WWA31637.1]
  V5G21_16615 [WWA29322.1]
GH42
  V5G21_06200 [WWA31391.1]
  V5G21_16330 [WWA29266.1]
GH43
  V5G21_05440 [WWA32247.1]
GH43+CBM91
  V5G21_12120 [WWA28512.1]
  V5G21_15245 [WWA29083.1]
GH51
  V5G21_11310 [WWA28355.1]
  V5G21_05450 [WWA32248.1]
GH53
  V5G21_06205 [WWA31392.1]
GH67
  V5G21_12130 (fragment) [WWA28514.1]
GH73
  V5G21_04050 [WWA32241.1]
GH81+CBM56
  V5G21_05500 [WWA31258.1]
GH88
  V5G21_04975 [WWA31157.1]
GH95
  V5G21_15195 [WWA29073.1]
GH105
  V5G21_15250 [WWA29084.1]
GH127
  V5G21_15555 [WWA29141.1]
GH170
  V5G21_07000 [WWA31547.1]
  V5G21_10885 [WWA28277.1]
GHnc
  V5G21_17900 [WWA29572.1]
  V5G21_06625 [WWA31473.1]
  V5G21_20130 [WWA29986.1]
GT1
  V5G21_10580 (fragment) [WWA32191.1]
  V5G21_10585 (fragment) [WWA32192.1]
  V5G21_07120 (PssD) (fragment) [WWA31571.1]
  V5G21_07115 (fragment) [WWA31570.1]
GT2
  V5G21_04065 [WWA30979.1]
  V5G21_11910 [WWA28471.1]
  V5G21_11925 [WWA28473.1]
  V5G21_04465 [WWA31057.1]
  V5G21_04060 [WWA30978.1]
  V5G21_04435 [WWA31051.1]
  V5G21_04090 [WWA30984.1]
  V5G21_14020 [WWA28855.1]
  V5G21_02040 [WWA30595.1]
GT4
  V5G21_04460 [WWA31056.1]
  V5G21_19985 [WWA29958.1]
  V5G21_11885 [WWA28466.1]
  V5G21_18725 [WWA29719.1]
  V5G21_19865 (BshA) [WWA29935.1]
  V5G21_11900 [WWA28469.1]
  V5G21_18720 [WWA29718.1]
GT8
  V5G21_16500 [WWA29299.1]
GT28
  V5G21_09670 [WWA32044.1]
GT45
  V5G21_11895 [WWA28468.1]
GT51
  V5G21_08065 [WWA31753.1]
  V5G21_02610 [WWA30702.1]
  V5G21_16705 [WWA29340.1]
  V5G21_19785 [WWA29921.1]
  V5G21_17045 [WWA29405.1]
GT119
  V5G21_07680 [WWA31680.1]
  V5G21_02815 (FtsW) [WWA30743.1]
  V5G21_02810 (RodA) [WWA30742.1]
  V5G21_21355 (SpovE) [WWA30210.1]
PL1
  V5G21_09555 [WWA32276.1]
PL10
  V5G21_15210 (PelA) [WWA29076.1]
PL11
  V5G21_11290 [WWA28352.1]
CE4
  V5G21_10345 (PdaB) [WWA32156.1]
  V5G21_20675 [WWA30087.1]
  V5G21_15965 (PdaA) [WWA29217.1]
  V5G21_03510 [WWA30874.1]
  V5G21_18405 [WWA29662.1]
CE7
  V5G21_18290 [WWA29641.1]
CE9
  V5G21_16795 (NagA) [WWA29357.1]
CE14
  V5G21_19870 (Bshb1) [WWA29936.1]
CEnc
  V5G21_12370 [WWA28560.1]
AA10+CBM5
  V5G21_15310 [WWA29096.1]
CBM5+CBM5
  V5G21_16540 [WWA29307.1]
CBM34+GH13
  V5G21_08755 [WWA31886.1]
CBM50
  V5G21_06285 [WWA31405.1]
  V5G21_17115 (SafA) [WWA29419.1]
  V5G21_01930 (SpoviD) [WWA30573.1]
  V5G21_11780 [WWA28445.1]
  V5G21_14355 [WWA28918.1]
  V5G21_01505 [WWA30490.1]
CBM50+CBM50+GH18
  V5G21_04130 [WWA30991.1]